Organism: Pseudonocardia asaccharolytica DSM 44247 = NBRC 16224. Proteins placed by automatic annotation (unreviewed entries).

Sub-pathway: sn-glycerol 3-phosphate from glycerol
Step 1 of 1: glycerol kinase (EC 2.7.1.30). Genes: glpK (PA7_16930, A0A511CZ97)
  glycerol + ATP = sn-glycerol 3-phosphate + ADP + H(+) [RHEA:21644]

Pathway: glycerol degradation via glycerol kinase pathway (polyol metabolism) in Pseudonocardia asaccharolytica DSM 44247 = NBRC 16224.
